# ednrab
Organism: Danio rerio

Ligands in cell-cell communication lists:
1. edn2: listed by CellChatDB; EDN signalling; secreted signaling; KEGG: mmu04080
2. edn3b: listed by CellChatDB; EDN signalling; secreted signaling; KEGG: mmu04080